One subsystem of Chlorella Ohadii GEM (fayazsoleymani/c_ohadii_GEM), a genome-scale metabolic model of Chlorella ohadii: 6 reactions and 10 genes.
The model file names no subsystems; reactions are grouped by the subsystem or pathway that their identifiers have in BiGG, VMH, KEGG or MetaCyc, so a group may be only a fragment of its pathway.

1. adenosine kinase, EC 2.7.1.20
   adenosine [cytoplasm] + ATP [cytoplasm] + 8.89427e-05 prot_KAI7838863.1 [0] → AMP [cytoplasm] + H+ [cytoplasm] + ADP [cytoplasm]
   Genes: KAI7844663.1
   KEGG R00185

2. Man9GlcNAc2 1,2-alpha-mannosidase, EC 3.2.1.113
   Man9GlcNAc2-proteins [cytoplasm] + 4 H2O [cytoplasm] → pmet_RXN-18911 [0]
   Genes: KAI7835449.1 or KAI7837180.1

3. 3,4-dihydroxy-2-butanone 4-phosphate synthase;3,4 dihydroxy-2-butanone-4-phosphate synthase;3,4-dihydroxy-2-butanone-4-phosphate synthase, EC 4.1.99.12
   D-ribulose 5-phosphate [cytoplasm] + 1.1414e-05 prot_KAI7838688.1 [0] → formate [cytoplasm] + H+ [cytoplasm] + 1-deoxy-L-glycero-tetrulose 4-phosphate [cytoplasm]
   Genes: KAI7846080.1
   KEGG R07281

4. 6-methylsalicylate synthase, EC 2.3.1.165
   acetyl-CoA [cytoplasm] + 3 malonyl-CoA [cytoplasm] + NADPH [cytoplasm] + 3 H+ [cytoplasm] → pmet_2.3.1.165-RXN [0]
   Genes: (KAI7839836.1 and KAI7841988.1 and KAI7841989.1) or KAI7844434.1
   KEGG R07253

5. solanesyl diphosphate synthase, EC 2.5.1.84
   7 isopentenyl diphosphate [chloroplast] + geranyl diphosphate [chloroplast] + 0.000134097 prot_KAI7846072.1 [0] → all-trans-nonaprenyl diphosphate [chloroplast] + 7 diphosphate [chloroplast]
   Genes: KAI7837450.1
   KEGG R09250

6. 2,5-diamino-6-ribitylamino-4(3H)-pyrimidinone 5'-phosphate deaminase, EC 3.5.4.26
   2,5-diamino-6-(5-phospho-D-ribitylamino)pyrimidin-4(3H)-one [cytoplasm] + H2O [cytoplasm] + H+ [cytoplasm] + 4.83323e-05 prot_KAI7837900.1 [0] → ammonium [cytoplasm] + 5-amino-6-(5-phospho-D-ribitylamino)uracil [cytoplasm]
   Genes: KAI7841510.1
   KEGG R09377

Subsystem: flavin biosynthesis II (archaea)